# Amino acid metabolism > biosynthesis > serine family > glycine

Organism: Brassica oleracea
Source: MapMan bin assignment (PLAZA 5.0)

Amino acid metabolism > biosynthesis > serine family > glycine > serine hydroxymethyltransferase (SHM) (5):
BolC8t47604H, BolC8t47813H, BolC5t30802H, BolC8t49769H, BolC4t25782H

Identifier: 4.1.4.3
Parent bin: Amino acid metabolism > biosynthesis > serine family
Child terms with annotated genes: Amino acid metabolism > biosynthesis > serine family > glycine > serine hydroxymethyltransferase (SHM) (5)
